RNA processing > organelle machinery > ribonuclease activities > polynucleotide phosphorylase (PNP)
Zoysia japonica ssp. nagirizaki, MapMan bin assignment (PLAZA 5.0)

Identifier: 16.11.1.1
Parent bin: RNA processing > organelle machinery > ribonuclease activities

Genes assigned to this bin (2):
- Zjn_sc00007.1.g12250.1.sm.mk
- Zjn_sc00051.1.g01590.1.am.mkhc
